Fatty acid beta-oxidation in Beijerinckia indica subsp. indica ATCC 9039

Class: Lipid metabolism. Proteins placed by automatic annotation (unreviewed entries).

Member: 3-hydroxyacyl-CoA dehydrogenase (EC 1.1.1.35). Genes: Bind_1755 (B2ICW1), Bind_3269 (B2ID64)
  a (3S)-3-hydroxyacyl-CoA + NAD(+) = a 3-oxoacyl-CoA + NADH + H(+) [RHEA:22432]
